# Myom3
Organism: Mus musculus (translated from human by orthology)
Evidence: text mining, prediction, high-throughput screens or automatic expansion of pathway diagrams; not curated as such by hand
Identifier: A2ABU4
Protein name: Myomesin-3

Text-mined or predicted regulation:
E2f1 (Transcription factor E2F1) regulates transcription of Myom3 [PAZAR, DoRothEA confidence D; PMID 21310950]
Gata2 (Endothelial transcription factor GATA-2) regulates transcription of Myom3 [PAZAR, DoRothEA confidence D; PMID 21808000]
Transcription factors without a cited paper, each regulates transcription of Myom3: Cebpa, Ctcf, Egr1, Esr1, Stat1, Tfap2c [PAZAR, DoRothEA confidence D]; Hnf4a [HOCOMOCO, PAZAR, DoRothEA confidence C]; Hnf4g, Nr2f6, Prdm14 [ReMap, DoRothEA confidence D]; Sox2 [HOCOMOCO, JASPAR, PAZAR, DoRothEA confidence C]; Znf263 [PAZAR, ReMap, DoRothEA confidence B]